Base excision repair - Halocella sp. SP3-1
KEGG pathway hals03410
Organism: Halocella sp. SP3-1 (Prokaryotes > Bacteria > Clostridia > Halocella)
Derived from the reference map by orthology, which does not show that the pathway is active here.
Class: Genetic Information Processing > Replication and repair

Genes
nth (D7D81_12705): endonuclease III [K10773; EC 3.2.2.-, 4.2.99.18]
mutM (D7D81_15345): DNA-formamidopyrimidine glycosylase [K10563; EC 3.2.2.23, 4.2.99.18]
D7D81_03460: DNA-3-methyladenine glycosylase I [K01246; EC 3.2.2.20]
D7D81_18430: uracil-DNA glycosylase [K21929; EC 3.2.2.27]
xth (D7D81_07435): exodeoxyribonuclease III [K01142; EC 3.1.11.2]
D7D81_13575: deoxyribonuclease IV [K01151; EC 3.1.21.2]
polA (D7D81_15350): DNA polymerase I [K02335; EC 2.7.7.7]
recJ (D7D81_08500): single-stranded-DNA-specific exonuclease RecJ [K07462; EC 3.1.-.-]
recJ (D7D81_10865): single-stranded-DNA-specific exonuclease RecJ [K07462; EC 3.1.-.-]
ligA (D7D81_17520): NAD-dependent DNA ligase LigA [K01972; EC 6.5.1.2]
